Adenosylcobalamin biosynthesis in Sedimenticola thiotaurini

Class: Cofactor biosynthesis. Proteins placed by automatic annotation (unreviewed entries).

Sub-pathway: cob(II)yrinate a,c-diamide from sirohydrochlorin (anaerobic route)
Step 10 of 10: cobyrinate a,c-diamide synthase (glutamine-hydrolyzing) (EC 6.3.5.11). Genes: cbiA (AAY24_17360, A0A0F7JZP8)
  cob(II)yrinate + 2 L-glutamine + 2 ATP + 2 H2O = cob(II)yrinate a,c diamide + 2 L-glutamate + 2 ADP + 2 phosphate + 2 H(+) [RHEA:26289]

Sub-pathway: adenosylcobalamin from cob(II)yrinate a,c-diamide
Step 2 of 7: corrinoid adenosyltransferase (EC 2.5.1.17). Genes: AAY24_15085 (A0A0F7K1K3)
  2 cob(II)yrinate a,c diamide + reduced [electron-transfer flavoprotein] + 2 ATP = 2 adenosylcob(III)yrinate a,c-diamide + 2 triphosphate + oxidized [electron-transfer flavoprotein] + 3 H(+) [RHEA:11528]
  2 cob(II)alamin + reduced [electron-transfer flavoprotein] + 2 ATP = 2 adenosylcob(III)alamin + 2 triphosphate + oxidized [electron-transfer flavoprotein] + 3 H(+) [RHEA:28671]
Step 2 of 7: corrinoid adenosyltransferase (EC 2.5.1.17). Genes: AAY24_16795 (A0A0F7K480)
  2 cob(II)alamin + reduced [electron-transfer flavoprotein] + 2 ATP = 2 adenosylcob(III)alamin + 2 triphosphate + oxidized [electron-transfer flavoprotein] + 3 H(+) [RHEA:28671]
  2 cob(II)yrinate a,c diamide + reduced [electron-transfer flavoprotein] + 2 ATP = 2 adenosylcob(III)yrinate a,c-diamide + 2 triphosphate + oxidized [electron-transfer flavoprotein] + 3 H(+) [RHEA:11528]
Step 5 of 7: adenosylcobinamide-phosphate guanylyltransferase (EC 2.7.7.62); adenosylcobinamide kinase (EC 2.7.1.156). Genes: AAY24_03465 (A0A0F7JT22)
  adenosylcob(III)inamide phosphate + GTP + H(+) = adenosylcob(III)inamide-GDP + diphosphate [RHEA:22712]
  adenosylcob(III)inamide + GTP = adenosylcob(III)inamide phosphate + GDP + H(+) [RHEA:15765]
  adenosylcob(III)inamide + ATP = adenosylcob(III)inamide phosphate + ADP + H(+) [RHEA:15769]
Step 7 of 7: adenosylcobinamide-GDP ribazoletransferase (EC 2.7.8.26). Genes: cobS (AAY24_03480, A0A0F7JVJ7)
  alpha-ribazole + adenosylcob(III)inamide-GDP = adenosylcob(III)alamin + GMP + H(+) [RHEA:16049]
  alpha-ribazole 5'-phosphate + adenosylcob(III)inamide-GDP = adenosylcob(III)alamin 5'-phosphate + GMP + H(+) [RHEA:23560]

Sub-pathway: precorrin-2 from uroporphyrinogen III
Step 1 of 1: uroporphyrinogen-III C-methyltransferase (EC 2.1.1.107); precorrin-2 dehydrogenase (EC 1.3.1.76); sirohydrochlorin ferrochelatase (EC 4.99.1.4). Genes: cysG (AAY24_07400, A0A0F7JUI2)
  uroporphyrinogen III + 2 S-adenosyl-L-methionine = precorrin-2 + 2 S-adenosyl-L-homocysteine + H(+) [RHEA:32459]
  precorrin-2 + NAD(+) = sirohydrochlorin + NADH + 2 H(+) [RHEA:15613]
  siroheme + 2 H(+) = sirohydrochlorin + Fe(2+) [RHEA:24360]

Not placed at a step:
Member: threonine-phosphate decarboxylase (EC 4.1.1.81). Genes: AAY24_03490 (A0A0F7JW36)
  O-phospho-L-threonine + H(+) = (R)-1-aminopropan-2-yl phosphate + CO2 [RHEA:11492]
Other members. Genes: cobQ (AAY24_03980, A0A0F7JWA5), cobD (AAY24_03485, A0A0F7JY42)
